One subsystem of EMBL GEMs Pedobacter suwonensis DSM 18130, a genome-scale metabolic model of Pedobacter suwonensis DSM 18130: 14 reactions and 13 genes.
The model file names no subsystems; reactions are grouped by the subsystem or pathway that their identifiers have in BiGG, VMH, KEGG or MetaCyc, so a group may be only a fragment of its pathway.

- Allantoate + H2O <-> (-)-Ureidoglycolate + Urea in the cytosol. Allantoate amidinohydrolase  reversible (EC 3.5.3.4), no gene assigned.
- D-erythro-1-(Imidazol-4-yl)glycerol 3-phosphate -> H2O + 3-(Imidazol-4-yl)-2-oxopropyl phosphate in the cytosol. Imidazoleglycerol-phosphate dehydratase (EC 4.2.1.19), encoded by WP_090981948.1.
- L-Glutamate + 3-(Imidazol-4-yl)-2-oxopropyl phosphate -> 2-Oxoglutarate + L-Histidinol phosphate in the cytosol. Histidinol-phosphate transaminase (EC 2.6.1.9), encoded by WP_090981950.1.
- H2O + L-Histidinol phosphate -> L-Histidinol + Phosphate in the cytosol. Histidinol-phosphatase (EC 3.1.3.15), encoded by WP_090981948.1 or WP_090987664.1.
- H2O + L-Histidinol + 2 Nicotinamide adenine dinucleotide -> 3 H+ + L-Histidine + 2 Nicotinamide adenine dinucleotide - reduced in the cytosol. Histidinol dehydrogenase (EC 1.1.1.23), encoded by WP_090981952.1.
- L-Histidine -> Ammonium + Urocanate in the cytosol. Histidase r (EC 4.3.1.3), encoded by WP_090983687.1.
- H2O + Urocanate -> 4-Imidazolone-5-propanoate in the cytosol. Urocanase (EC 4.2.1.49), encoded by WP_090983689.1.
- H2O + 4-Imidazolone-5-propanoate -> H+ + N-Formimidoyl-L-glutamate in the cytosol. Imidazolonepropionase (EC 3.5.2.7), encoded by WP_090983418.1.
- H+ + H2O + N-Formimidoyl-L-glutamate -> L-Glutamate + Formamide in the cytosol. Formimidoylglutamase (EC 3.5.3.8), encoded by WP_090983792.1.
- ATP + Alpha-D-Ribose 5-phosphate <-> AMP + H+ + 5-Phospho-alpha-D-ribose 1-diphosphate in the cytosol. Phosphoribosylpyrophosphate synthetase (EC 2.7.6.1), encoded by WP_090981958.1 or WP_090986508.1.
- ATP + 5-Phospho-alpha-D-ribose 1-diphosphate -> Diphosphate + 1-(5-Phosphoribosyl)-ATP in the cytosol. ATP phosphoribosyltransferase (EC 2.4.2.17), encoded by WP_090981954.1.
- H2O + 1-(5-Phosphoribosyl)-ATP -> H+ + Diphosphate + 1-(5-Phosphoribosyl)-AMP in the cytosol. Phosphoribosyl-ATP pyrophosphatase (EC 3.6.1.31), encoded by WP_090981939.1 or WP_090981952.1.
- H2O + 1-(5-Phosphoribosyl)-AMP -> 1-(5-Phosphoribosyl)-5-[(5-phosphoribosylamino)methylideneamino]imidazole-4-carboxamide in the cytosol. Phosphoribosyl-AMP cyclohydrolase (EC 3.5.4.19), encoded by WP_090981939.1 or WP_090981952.1.
- 1-(5-Phosphoribosyl)-5-[(5-phosphoribosylamino)methylideneamino]imidazole-4-carboxamide <-> 5-[(5-phospho-1-deoxyribulos-1-ylamino)methylideneamino]-1-(5-phosphoribosyl)imidazole-4-carboxamide in the cytosol. 1-(5-phosphoribosyl)-5-[(5-phosphoribosylamino)methylideneamino)imidazole-4-carboxamide isomerase (EC 5.3.1.16), encoded by WP_090981944.1.

Genes: WP_090981954.1, WP_090983792.1, WP_090983687.1, WP_090981952.1, WP_090981948.1, WP_090987664.1, WP_090981950.1, WP_090983418.1, WP_090981939.1, WP_090981944.1, WP_090981958.1, WP_090986508.1, WP_090983689.1

Subsystem: Histidine metabolism